MapMan bin: Protein homeostasis > ubiquitin-proteasome system > ubiquitin-fold protein conjugation > Cullin-based ubiquitylation complexes > CUL3-BTB E3 ubiquitin ligase complexes > scaffold component CUL3
Species: Helianthus annuus
Database: MapMan bin assignment (PLAZA 5.0)
Identifier: 19.2.2.8.2.1
Parent bin: Protein homeostasis > ubiquitin-proteasome system > ubiquitin-fold protein conjugation > Cullin-based ubiquitylation complexes > CUL3-BTB E3 ubiquitin ligase complexes

Genes assigned to this bin (4):
HanXRQChr14g0439121 HanXRQChr15g0476261 HanXRQChr07g0199381 HanXRQChr01g0007501
